L-proline degradation into L-glutamate in Nocardia farcinica IFM 10152

Class: Amino-acid degradation. Proteins placed by automatic annotation (unreviewed entries).

Sub-pathway: L-glutamate from L-proline
Step 1 of 2: proline dehydrogenase (EC 1.5.5.2). Genes: NFA_23550 (Q5YX89)
  L-proline + a quinone = (S)-1-pyrroline-5-carboxylate + a quinol + H(+) [RHEA:23784]
Step 2 of 2: L-glutamate gamma-semialdehyde dehydrogenase (EC 1.2.1.88). Genes: NFA_47480 (Q5YQE1)
  L-glutamate 5-semialdehyde + NAD(+) + H2O = L-glutamate + NADH + 2 H(+) [RHEA:30235]
